One subsystem of 2490855.3 (emmamglass/ProbioticsAndWomensHealth), a genome-scale metabolic model of Lachnoanaerobaculum gingivalis: 9 reactions and 14 genes.
The model file names no subsystems; reactions are grouped by the subsystem or pathway that their identifiers have in BiGG, VMH, KEGG or MetaCyc, so a group may be only a fragment of its pathway.
The model names genes by KEGG entries, such as lua:D4A81_11730. These are probably homologs, not this organism's own genes.

reaction | equation | compartment | EC | gene rule | PMID
Acetyl-Coa C-Acyltransferase, Putative / 3-Ketoacyl-Coa Thiolase, Putative | 2 Acetyl-CoA <=> CoA + Acetoacetyl-CoA | cytosol | 2.3.1.9 | lua:D4A81_11730 | -
Long-Chain-3-Hydroxyacyl-Coa Dehydrogenase | (S)-3-Hydroxybutyryl-CoA + NAD <=> Acetoacetyl-CoA + NADH + H+ | cytosol | 1.1.1.211, 1.1.1.35 | meye:TL18_07665 | -
primary_alcohol:NAD+ oxidoreductase | 1-Alcohol + NAD <=> NADH + H+ + RCHO | cytosol | 1.1.1.1, 1.1.1.71 | lua:D4A81_10750 or sbu:SpiBuddy_2716 | -
Aldehyde:NAD+ oxidoreductase | RCHO + H2O + NAD <=> Fatty acid + NADH + 2 H+ | cytosol | 1.2.1.3, 1.2.1.5 | lua:D4A81_01870 or lua:D4A81_05130 | -
Butanoyl-CoA:oxygen 2-oxidoreductase | FAD + Butyryl-CoA <=> FADH2 + Crotonyl-CoA | cytosol | 1.3.3.6, 1.3.8.1, 1.3.99.- | fnu:FN1424 or cazo:G3A45_00360 or dalk:DSCA_58830 or acac:EYQ97_00785 or ctc:CTC_01387 or lua:D4A81_03350 | -
Probable Enoyl-Coa Hydratase/Isomerase | H2O + Crotonyl-CoA <=> (S)-3-Hydroxybutyryl-CoA | cytosol | 4.2.1.-, 4.2.1.17, 4.2.1.55 | pir:VN12_13235 or lua:D4A81_11725 | -
Lauroyl-CoA:(acceptor) 2,3-oxidoreductase | (2E)-Dodecenoyl-CoA + FADH2 => Lauroyl-CoA + FAD | cytosol | 1.3.3.6, 1.3.99.-, 1.3.99.13 | dalk:DSCA_58830 | -
Octanoyl-CoA:oxygen 2-oxidoreductase | (2E)-Octenoyl-CoA + FADH2 => Octanoyl-CoA + FAD | cytosol | 1.3.3.6, 1.3.99.-, 1.3.99.13 | dalk:DSCA_58830 | -
Decanoyl-CoA:(acceptor) 2,3-oxidoreductase | (2E)-Decenoyl-CoA + FADH2 => Decanoyl-CoA + FAD | cytosol | 1.3.3.6, 1.3.99.-, 1.3.99.13 | dalk:DSCA_58830 | -

Subsystem: Fatty Acid Degradation